UDP-N-acetylgalactosamine biosynthesis

Organism: Triticum spelta subsp. spelta
Source: Plant Reactome R-TSP-1119386; GO: UDP-N-acetylgalactosamine biosynthetic process (GO:0019277)

Inferred computationally, by protein orthology, from the curated rice pathway; names of forms and residue numbers follow that pathway's proteins.

Parent pathway: Secondary metabolism

Steps in order:

Step 1: Glucosamine--fructose-6-phosphate aminotransferase (isomerizing)
Fru(6)P + L-Gln → L-Glu + GlcN6P
Compartment: cytosol
Enzyme or catalyst: Homologues of glucosamine--fructose-6-phosphate aminotransferase 1 (LOC_OS12G03720.1), L-glutamine:D-fructose-6-phosphate transaminase (isomerizing) activity (EC 2.6.1.16)
Where:
  Fru(6)P = beta-D-fructofuranose 6-phosphate(2-)
  L-Gln = L-glutamine zwitterion
  L-Glu = L-glutamate(1-)
  GlcN6P = alpha-D-glucosamine 6-phosphate(1-)
  Homologues of glucosamine--fructose-6-phosphate aminotransferase 1 (LOC_OS12G03720.1) = any of TraesTSP5B01G149500, TraesTSP4D01G132700, TraesTSP4B01G138500, TraesTSP5A01G149300, TraesTSP5D01G167500, TraesTSP4A01G194400
Leads to: step 2

Step 2: Glucosamine-phosphate N-acetyltransferase
Ac-CoA + GlcN6P → CoA-SH + AcGlcN6P
Compartment: cytosol
Enzyme or catalyst: glucosamine 6-phosphate N-acetyltransferase, glucosamine 6-phosphate N-acetyltransferase activity (EC 2.3.1.4)
Where:
  Ac-CoA = acetyl-CoA(4-)
  CoA-SH = coenzyme A(4-)
  AcGlcN6P = N-acetyl-D-glucosamine 6-phosphate(2-)
  glucosamine 6-phosphate N-acetyltransferase = any of Homologues of glucosamine 6-phosphate N-acetyltransferase (LOC_Os09g31310.1), Homologues of glucosamine 6-phosphate N-acetyltransferase (LOC_Os02g48650.1)
  Homologues of glucosamine 6-phosphate N-acetyltransferase (LOC_Os09g31310.1) = any of TraesTSP5A01G278200, TraesTSP5D01G294100, TraesTSP5B01G287400
  Homologues of glucosamine 6-phosphate N-acetyltransferase (LOC_Os02g48650.1) = any of TraesTSP6D01G277800, TraesTSP6A01G262700, TraesTSP6B01G333000
Leads to: step 3

Step 3: Phosphoacetylglucosamine mutase
AcGlcN6P → AcGlcN1P
Compartment: cytosol
Enzyme or catalyst: Homologues of phosphoacetylglucosamine mutase (LOC_OS07G09720.1), phosphoacetylglucosamine mutase activity (EC 5.4.2.3)
Where:
  AcGlcN1P = N-acetyl-alpha-D-glucosamine 1-phosphate(2-)
  Homologues of phosphoacetylglucosamine mutase (LOC_OS07G09720.1) = any of TraesTSP7B01G106900, TraesTSP7A01G221200, TraesTSP7D01G219900

Members (15): TraesTSP4A01G194400, TraesTSP4B01G138500, TraesTSP4D01G132700, TraesTSP5A01G149300, TraesTSP5A01G278200, TraesTSP5B01G149500, TraesTSP5B01G287400, TraesTSP5D01G167500, TraesTSP5D01G294100, TraesTSP6A01G262700, TraesTSP6B01G333000, TraesTSP6D01G277800, TraesTSP7A01G221200, TraesTSP7B01G106900, TraesTSP7D01G219900